Organism: Methylobacterium soli. Proteins placed by automatic annotation (unreviewed entries).

Sub-pathway: 2-hydroxy-3-oxobutyl phosphate from D-ribulose 5-phosphate
Step 1 of 1: 3,4-dihydroxy-2-butanone-4-phosphate synthase (EC 4.1.99.12). Genes: ribB (F6X53_00230, A0A6L3T3T4)
  D-ribulose 5-phosphate = (2S)-2-hydroxy-3-oxobutyl phosphate + formate + H(+) [RHEA:18457]

Sub-pathway: 5-amino-6-(D-ribitylamino)uracil from GTP
Step 2 of 4: diaminohydroxyphosphoribosylaminopyrimidine deaminase (EC 3.5.4.26); 5-amino-6-(5-phosphoribosylamino)uracil reductase (EC 1.1.1.193). Genes: ribD (F6X53_02530, A0A6L3T3M5)
  2,5-diamino-6-hydroxy-4-(5-phosphoribosylamino)-pyrimidine + H2O + H(+) = 5-amino-6-(5-phospho-D-ribosylamino)uracil + NH4(+) [RHEA:21868]
  5-amino-6-(5-phospho-D-ribitylamino)uracil + NADP(+) = 5-amino-6-(5-phospho-D-ribosylamino)uracil + NADPH + H(+) [RHEA:17845]

Sub-pathway: riboflavin from 2-hydroxy-3-oxobutyl phosphate and 5-amino-6-(D-ribitylamino)uracil
Step 1 of 2: 6,7-dimethyl-8-ribityllumazine synthase (EC 2.5.1.78). Genes: ribH (F6X53_02520, A0A6L3T4I5)
  (2S)-2-hydroxy-3-oxobutyl phosphate + 5-amino-6-(D-ribitylamino)uracil = 6,7-dimethyl-8-(1-D-ribityl)lumazine + phosphate + 2 H2O + H(+) [RHEA:26152]

Pathway: riboflavin biosynthesis (cofactor biosynthesis) in Methylobacterium soli.
